Pathway: Carotenoid biosynthesis - Streptomyces mirabilis
KEGG pathway smib00906
Organism: Streptomyces mirabilis (Prokaryotes > Bacteria > Actinomycetota > Streptomyces)
Genes are placed on KEGG's reference pathway by orthology. The organism may not use every step.
Only part of this genome's gene assignments is listed here.
Class: Metabolism > Metabolism of terpenoids and polyketides

Reactions:
* Geranylgeranyl diphosphate => Prephytoene diphosphate. 2 Geranylgeranyl diphosphate <=> Diphosphate + Prephytoene diphosphate (R02065, EC 2.5.1.32). Catalysed by 15-cis-phytoene synthase: hpnD (SMIR_00900).
* Prephytoene diphosphate => 15-cis-Phytoene. Prephytoene diphosphate <=> Diphosphate + 15-cis-Phytoene (R04218, EC 2.5.1.32). Catalysed by 15-cis-phytoene synthase: hpnD.
* Prephytoene diphosphate => 15-cis-Phytoene. Prephytoene diphosphate <=> all-trans-Phytoene + Diphosphate (R07270, EC 2.5.1.32). Catalysed by 15-cis-phytoene synthase: hpnD.
